Cell division > cell cycle organisation > chromosome segregation > centromere assembly and maintenance
Glycine max, MapMan bin assignment (MapMan store resource 533)

Identifier: 13.2.3.2
Parent bin: Cell division > cell cycle organisation > chromosome segregation
Child terms with annotated genes: Cell division > cell cycle organisation > chromosome segregation > centromere assembly and maintenance > chromosome passenger complex (CPC) (7); Cell division > cell cycle organisation > chromosome segregation > centromere assembly and maintenance > centromere maintenance factor (GIP) (3); Cell division > cell cycle organisation > chromosome segregation > centromere assembly and maintenance > histone H3 variant (CENH3) (1); Cell division > cell cycle organisation > chromosome segregation > centromere assembly and maintenance > CENH3-recruitment factor (KNL2/Mis18) (2)

Cell division > cell cycle organisation > chromosome segregation > centromere assembly and maintenance > chromosome passenger complex (CPC) (7):
- glyma.10g277500
- LOC100775802 (serine/threonine-protein kinase Aurora-3)
- LOC100779146 (uncharacterized LOC100779146)
- LOC100790885 (uncharacterized LOC100790885)
- LOC100800111 (serine/threonine-protein kinase Aurora-3)
- LOC100807790 (uncharacterized LOC100807790)
- LOC100816990 (uncharacterized LOC100816990)

Cell division > cell cycle organisation > chromosome segregation > centromere assembly and maintenance > centromere maintenance factor (GIP) (3):
glyma.03g125300, LOC100527900, LOC100799119

Cell division > cell cycle organisation > chromosome segregation > centromere assembly and maintenance > histone H3 variant (CENH3) (1):
- LOC100811872 (histone H3-like centromeric protein HTR12)

Cell division > cell cycle organisation > chromosome segregation > centromere assembly and maintenance > CENH3-recruitment factor (KNL2/Mis18) (2):
LOC100793717, LOC100790080
